Lipoate biosynthesis in Chakrabartyella piscis BP5G

Genome GCF_030067835.1 (Clostridia); 1 of 3 orthologous groups present.

- LplA, Lipoate-protein ligase A (COG0095; EC 6.3.1.20): MJY40_RS04670 (WP_317855885.1, 326 aa), MJY40_RS06575 (WP_317856196.1, 330 aa)
Not found in this genome: LipA (COG0320), LipB (COG0321)
